Organism: Sphaerotilus hippei. Proteins placed by automatic annotation (unreviewed entries).

Sub-pathway: malonyl-CoA from acetyl-CoA
Step 1 of 1: biotin carboxylase (EC 6.3.4.14). Genes: C7444_11779 (A0A318H4D2)
  N(6)-biotinyl-L-lysyl-[protein] + hydrogencarbonate + ATP = N(6)-carboxybiotinyl-L-lysyl-[protein] + ADP + phosphate + H(+) [RHEA:13501]
Step 1 of 1: acetyl-CoA carboxytransferase (EC 2.1.3.15). Genes: accD (C7444_102246, A0A318H4U8), accA (C7444_102232, A0A318H4V8)
  N(6)-carboxybiotinyl-L-lysyl-[protein] + acetyl-CoA = N(6)-biotinyl-L-lysyl-[protein] + malonyl-CoA [RHEA:54728]

Pathway: malonyl-CoA biosynthesis (lipid metabolism) in Sphaerotilus hippei.
